Pyridoxal phosphate biosynthesis in Halioglobus maricola IMCC14385

Genome GCF_009388985.1 (Gammaproteobacteria); 5 of 8 orthologous groups present.

- PdxB, 4-phosphoerythronate dehydrogenase (COG1052; EC 1.1.1.290): EY643_RS18260 (WP_153240596.1, 323 aa)
  4-phospho-D-erythronate + NAD(+) = (R)-3-hydroxy-2-oxo-4-phosphooxybutanoate + NADH + H(+)
- dxs, Deoxyxylulose-5-phosphate synthase (COG1154; EC 2.2.1.7): EY643_RS02945 (WP_152660805.1, 649 aa)
  D-glyceraldehyde 3-phosphate + pyruvate + H(+) = 1-deoxy-D-xylulose 5-phosphate + CO2
- pdxA, 4-hydroxy-L-threonine phosphate dehydrogenase PdxA (COG1995; EC 1.1.1.262): EY643_RS01765 (WP_152660594.1, 331 aa)
  4-(phosphooxy)-L-threonine + NAD(+) = 3-amino-2-oxopropyl phosphate + CO2 + NADH
- pdxJ, Pyridoxine 5'-phosphate synthase PdxJ (COG0854; EC 2.6.99.2): EY643_RS06435 (WP_152661421.1, 255 aa)
  3-amino-2-oxopropyl phosphate + 1-deoxy-D-xylulose 5-phosphate = pyridoxine 5'-phosphate + phosphate + 2 H2O + H(+)
- pdxH, Pyridoxine/pyridoxamine 5'-phosphate oxidase (COG0259; EC 1.4.3.5): EY643_RS02180 (WP_152660663.1, 211 aa)
  (1) pyridoxamine 5'-phosphate + O2 + H2O = pyridoxal 5'-phosphate + H2O2 + NH4(+). (2) pyridoxine 5'-phosphate + O2 = pyridoxal 5'-phosphate + H2O2
Not found in this genome: pdxK (COG2240), SNZ1 (COG0214), SNZ2 (COG0311)
